Phosphatidylserine biosynthesis in Chanos chanos

Class: Phospholipid metabolism. Proteins placed by automatic annotation (unreviewed entries).

Member: L-serine-phosphatidylethanolamine phosphatidyltransferase (EC 2.7.8.29). Genes: ptdss1a (A0A6J2W096)
  a 1,2-diacyl-sn-glycero-3-phosphoethanolamine + L-serine = a 1,2-diacyl-sn-glycero-3-phospho-L-serine + ethanolamine [RHEA:27606]
Member: L-serine-phosphatidylethanolamine phosphatidyltransferase (EC 2.7.8.29). Genes: ptdss2 (A0A6J2VJQ2)
  a 1,2-diacyl-sn-glycero-3-phosphoethanolamine + L-serine = a 1,2-diacyl-sn-glycero-3-phospho-L-serine + ethanolamine [RHEA:27606]
  1-(1Z-octadecenyl)-2-(4Z,7Z,10Z,13Z,16Z,19Z-docosahexaenoyl)-sn-glycero-3-phosphoethanolamine + L-serine = 1-(1Z-octadecenyl)-2-(4Z,7Z,10Z,13Z,16Z,19Z-docosahexaenoyl)-sn-glycero-3-phospho-L-serine + ethanolamine [RHEA:41496]
  1-(1Z-octadecenyl)-2-(9Z-octadecenoyl)-sn-glycero-3-phosphoethanolamine + L-serine = 1-(1Z-octadecenyl)-2-(9Z-octadecenoyl)-sn-glycero-3-phospho-L-serine + ethanolamine [RHEA:41600]
  1-(1Z-octadecenyl)-2-(5Z,8Z,11Z,14Z- eicosatetraenoyl)-sn-glycero-3-phosphoethanolamine + L-serine = 1-(1Z-octadecenyl)-2-(5Z,8Z,11Z,14Z-eicosatetraenoyl)-sn-glycero-3-phospho-L-serine + ethanolamine [RHEA:41604]
  1-hexadecanoyl-2-(9Z-octadecenoyl)-sn-glycero-3-phosphoethanolamine + L-serine = 1-hexadecanoyl-2-(9Z-octadecenoyl)-sn-glycero-3-phospho-L-serine + ethanolamine [RHEA:41484]
  1-octadecanoyl-2-(9Z-octadecenoyl)-sn-glycero-3-phosphoethanolamine + L-serine = 1-octadecanoyl-2-(9Z-octadecenoyl)-sn-glycero-3-phospho-L-serine + ethanolamine [RHEA:40795]
  1-hexadecanoyl-2-(4Z,7Z,10Z,13Z,16Z,19Z-docosahexaenoyl)-sn-glycero-3-phosphoethanolamine + L-serine = 1-hexadecanoyl-2-(4Z,7Z,10Z,13Z,16Z,19Z-docosahexaenoyl)-sn-glycero-3-phosphoserine + ethanolamine [RHEA:41488]
  1-octadecanoyl-2-(5Z,8Z,11Z,14Z)-eicosatetraenoyl-sn-glycero-3-phosphoethanolamine + L-serine = 1-octadecanoyl-2-(5Z,8Z,11Z,14Z)-eicosatetraenoyl-sn-glycero-3-phosphoserine + ethanolamine [RHEA:41500]
  1-octadecanoyl-2-(4Z,7Z,10Z,13Z,16Z,19Z-docosahexaenoyl)-sn-glycero-3-phosphoethanolamine + L-serine = 1-octadecanoyl-2-(4Z,7Z,10Z,13Z,16Z,19Z-docosahexaenoyl)-sn-glycero-3-phosphoserine + ethanolamine [RHEA:41492]
Member: L-serine-phosphatidylethanolamine phosphatidyltransferase (EC 2.7.8.29). Genes: ptdss1b (A0A6J2WNR2)
  a 1,2-diacyl-sn-glycero-3-phosphoethanolamine + L-serine = a 1,2-diacyl-sn-glycero-3-phospho-L-serine + ethanolamine [RHEA:27606]
  a 1,2-diacyl-sn-glycero-3-phosphocholine + L-serine = a 1,2-diacyl-sn-glycero-3-phospho-L-serine + choline [RHEA:45088]
